One subsystem of EMBL GEMs Vibrio navarrensis ATCC 51183, a genome-scale metabolic model of Vibrio navarrensis ATCC 51183: 55 reactions and 29 genes.
The model file names no subsystems; reactions are grouped by the subsystem or pathway that their identifiers have in BiGG, VMH, KEGG or MetaCyc, so a group may be only a fragment of its pathway.

reaction | equation | compartment | EC | gene rule | PMID
Acyl-CoA dehydrogenase (butanoyl-CoA) | Butanoyl-CoA + FAD <=> Crotonoyl-CoA + FADH2 | cytosol | 1.3.99.3 | EA26_RS10025 [WP_039427212_1] or EA26_RS14885 [WP_039429525_1] or fadE [WP_039430252_1] | -
3-hydroxyacyl-CoA dehydratase (3-hydroxybutanoyl-CoA) | (S)-3-Hydroxybutanoyl-CoA <=> Crotonoyl-CoA + H2O | cytosol | 4.2.1.55 | fadB [WP_039422280_1] or fadJ [WP_039430111_1] | -
Acyl-CoA dehydrogenase (hexanoyl-CoA) | FAD + Hexanoyl-CoA (n-C6:0CoA) <=> FADH2 + Trans-Hex-2-enoyl-CoA | cytosol | 1.3.99.3 | EA26_RS10025 [WP_039427212_1] or EA26_RS14885 [WP_039429525_1] or fadE [WP_039430252_1] | -
3-hydroxyacyl-CoA dehydratase (3-hydroxyhexanoyl-CoA) | (S)-3-Hydroxyhexanoyl-CoA <=> H2O + Trans-Hex-2-enoyl-CoA | cytosol | 4.2.1.74 | fadB [WP_039422280_1] or fadJ [WP_039430111_1] or EA26_RS10030 [WP_052079706_1] | -
Acyl-CoA dehydrogenase (octanoyl-CoA) | FAD + Octanoyl-CoA (n-C8:0CoA) <=> FADH2 + Trans-Oct-2-enoyl-CoA | cytosol | 1.3.99.3 | EA26_RS14885 [WP_039429525_1] or fadE [WP_039430252_1] | -
3-hydroxyacyl-CoA dehydratase (3-hydroxyoctanoyl-CoA) | (S)-3-Hydroxyoctanoyl-CoA <=> H2O + Trans-Oct-2-enoyl-CoA | cytosol | 4.2.1.74 | fadB [WP_039422280_1] or fadJ [WP_039430111_1] or EA26_RS10030 [WP_052079706_1] | -
Acyl-CoA dehydrogenase (dodecanoyl-CoA) | Dodecanoyl-CoA (n-C12:0CoA) + FAD => Trans-Dodec-2-enoyl-CoA + FADH2 | cytosol | 1.3.99.3 | EA26_RS14885 [WP_039429525_1] or fadE [WP_039430252_1] | -
3-hydroxyacyl-CoA dehydratase (3-hydroxydodecanoyl-CoA) | (S)-3-Hydroxydodecanoyl-CoA <=> Trans-Dodec-2-enoyl-CoA + H2O | cytosol | 4.2.1.74 | fadB [WP_039422280_1] or fadJ [WP_039430111_1] | -
Acyl-CoA dehydrogenase (tetradecanoyl-CoA) | FAD + Tetradecanoyl-CoA (n-C14:0CoA) <=> FADH2 + Trans-Tetradec-2-enoyl-CoA | cytosol | 1.3.99.3 | EA26_RS14885 [WP_039429525_1] or fadE [WP_039430252_1] | -
3-cis-2-trans-enoyl-CoA isomerase | Tetradecenoyl-CoA (n-C14:1CoA) <=> Trans-Tetradec-2-enoyl-CoA | cytosol | 5.3.3.8 | fadB [WP_039422280_1] or EA26_RS05865 [WP_039425253_1] | -
3-hydroxyacyl-CoA dehydratase (3-hydroxytetradecanoyl-CoA) | (S)-3-Hydroxytetradecanoyl-CoA <=> H2O + Trans-Tetradec-2-enoyl-CoA | cytosol | 4.2.1.74 | fadB [WP_039422280_1] or fadJ [WP_039430111_1] or EA26_RS10030 [WP_052079706_1] | -
Acyl-CoA dehydrogenase (octadecanoyl-CoA) | FAD + Stearoyl-CoA (n-C18:0CoA) <=> FADH2 + Trans-Octadec-2-enoyl-CoA | cytosol | - | fadE [WP_039430252_1] | -
3-cis-2-trans-enoyl-CoA isomerase | Octadecenoyl-CoA (n-C18:1CoA) <=> Trans-Octadec-2-enoyl-CoA | cytosol | 5.3.3.8 | fadB [WP_039422280_1] or EA26_RS05865 [WP_039425253_1] | -
3-hydroxyacyl-CoA dehydratase (3-hydroxyoctadecanoyl-CoA) | (S)-3-Hydroxyoctadecanoyl-CoA <=> H2O + Trans-Octadec-2-enoyl-CoA | cytosol | 4.2.1.134 | fadB [WP_039422280_1] or fadJ [WP_039430111_1] | -
3-cis-2-trans-enoyl-CoA isomerase | Hexadecenoyl-CoA (n-C16:1CoA) <=> Trans-Hexadec-2-enoyl-CoA | cytosol | 5.3.3.8 | fadB [WP_039422280_1] or EA26_RS05865 [WP_039425253_1] | -
Acyl-CoA dehydrogenase (hexadecanoyl-CoA) | FAD + Palmitoyl-CoA (n-C16:0CoA) <=> FADH2 + Trans-Hexadec-2-enoyl-CoA | cytosol | 1.3.99.3 | EA26_RS14885 [WP_039429525_1] or fadE [WP_039430252_1] | -
3-hydroxyacyl-CoA dehydratase (3-hydroxyhexadecanoyl-CoA) | (S)-3-Hydroxyhexadecanoyl-CoA <=> H2O + Trans-Hexadec-2-enoyl-CoA | cytosol | 4.2.1.74 | fadB [WP_039422280_1] or fadJ [WP_039430111_1] or EA26_RS10030 [WP_052079706_1] | -
Phosphatidic acid synthase (Ecoli) | Glycerol 3-phosphate + 0.14 Cis-hexadec-9-enoyl-[acyl-carrier protein] (n-C16:1) + 0.04 Myristoyl-ACP (n-C14:0ACP) + Cis-octadec-11-enoyl-[acyl-carrier protein] (n-C18:1) + 0.72 Palmitoyl-ACP (n-C16:0ACP) + 0.1 Cis-tetradec-7-enoyl-[acyl-carrier protein] (n-C14:1) => 2 Acyl carrier protein + 0.02 Phosphatidate (E.coli) | cytosol | - | plsB [WP_039422092_1] and EA26_RS18755 [WP_039430642_1] | -
Acetyl-CoA ACP transacylase | Acyl carrier protein + Acetyl-CoA <=> Acetyl-ACP + CoA | cytosol | 2.3.1.86 | EA26_RS05100 [WP_039424884_1] or EA26_RS05115 [WP_039424893_1] or EA26_RS11025 [WP_039427442_1] or EA26_RS15610 [WP_039429821_1] or fabB [WP_039430087_1] or (acpP [WP_039429816_1] and EA26_RS15610 [WP_039429821_1]) | -
Beta-ketoacyl-ACP synthase | Acetyl-ACP + H+ + Malonyl-[acyl-carrier protein] => Acyl carrier protein + Acetoacetyl-ACP + CO2 | cytosol | 2.3.1.86 | EA26_RS05100 [WP_039424884_1] or EA26_RS05115 [WP_039424893_1] or EA26_RS11025 [WP_039427442_1] or fabF [WP_039429813_1] or fabB [WP_039430087_1] | -
Malonyl-CoA-ACP transacylase | Acyl carrier protein + Malonyl-CoA <=> CoA + Malonyl-[acyl-carrier protein] | cytosol | 2.3.1.86 | fabD [WP_039429819_1] or (acpP [WP_039429816_1] and fabD [WP_039429819_1]) | -
Beta-ketoacyl-ACP synthase (2) | Acetyl-CoA + H+ + Malonyl-[acyl-carrier protein] => Acetoacetyl-ACP + CO2 + CoA | cytosol | 2.3.1.180 | EA26_RS05100 [WP_039424884_1] or EA26_RS05115 [WP_039424893_1] or EA26_RS11025 [WP_039427442_1] or EA26_RS15610 [WP_039429821_1] | -
3-hydroxy-myristoyl-ACP synthesis | Dodecanoyl-ACP (n-C12:0ACP) + 2 H+ + Malonyl-[acyl-carrier protein] + NADPH => (R)-3-Hydroxytetradecanoyl-[acyl-carrier protein] + Acyl carrier protein + CO2 + NADP+ | cytosol | - | (fabF [WP_039429813_1] and fabG [WP_039431599_1]) or (fabB [WP_039430087_1] and fabG [WP_039431599_1]) | -
Malonyl-ACP decarboxylase | H+ + Malonyl-[acyl-carrier protein] => Acetyl-ACP + CO2 | cytosol | 4.1.1.87 | EA26_RS05100 [WP_039424884_1] or EA26_RS05115 [WP_039424893_1] or EA26_RS11025 [WP_039427442_1] or fabB [WP_039430087_1] | -
CDP-Diacylglycerol synthetase (Ecoli) | CTP + H+ + 0.02 Phosphatidate (E.coli) <=> Diphosphate + 0.02 CDPdiacylglycerol (E coli) | cytosol | - | EA26_RS16820 [WP_039430289_1] | -
Phosphatidylserine syntase (Ecoli) | L-Serine + 0.02 CDPdiacylglycerol (E coli) <=> CMP + H+ + 0.02 Phosphatidylserine (Ecoli) | cytosol | - | pssA [WP_039431544_1] | -
Phosphatidylserine decarboxylase (Ecoli) | H+ + 0.02 Phosphatidylserine (Ecoli) => CO2 + 0.02 Phosphatidylethanolamine (ecoli) | cytosol | 4.1.1.65 | asd [WP_039431235_1] | -
Acetyl-CoA C-acetyltransferase | 2 Acetyl-CoA <=> Acetoacetyl-CoA + CoA | cytosol | 2.3.1.9 | fadA [WP_039422283_1] or EA26_RS09730 [WP_039427144_1] or fadI [WP_039430113_1] | -
3-hydroxyacyl-CoA dehydrogenase (acetoacetyl-CoA) | Acetoacetyl-CoA + H+ + NADH <=> (S)-3-Hydroxybutanoyl-CoA + NAD+ | cytosol | 1.1.1.35 | fadB [WP_039422280_1] or fadJ [WP_039430111_1] | -
3-hydroxyacyl-CoA dehydrogenase (acetoacetyl-CoA) | (S)-3-Hydroxybutanoyl-CoA + NAD+ => Acetoacetyl-CoA + H+ + NADH | cytosol | 1.1.1.35 | fadB [WP_039422280_1] or EA26_RS05865 [WP_039425253_1] or fadJ [WP_039430111_1] | -
3-ketoacyl-CoA thiolase | Acetoacetyl-CoA + CoA => 2 Acetyl-CoA | cytosol | 2.3.1.9 | fadA [WP_039422283_1] or EA26_RS10015 [WP_039428977_1] or fadI [WP_039430113_1] | -
Acetyl-CoA C-acyltransferase (butanoyl-CoA) (r) | Acetyl-CoA + Butanoyl-CoA <=> 3-Oxohexanoyl-CoA + CoA | cytosol | 2.3.1.9 | fadA [WP_039422283_1] or EA26_RS09730 [WP_039427144_1] or fadI [WP_039430113_1] | -
3-hydroxyacyl-CoA dehydrogenase (3-oxohexanoyl-CoA) | 3-Oxohexanoyl-CoA + H+ + NADH <=> (S)-3-Hydroxyhexanoyl-CoA + NAD+ | cytosol | 1.1.1.35 | fadB [WP_039422280_1] or fadJ [WP_039430111_1] | -
3-hydroxyacyl-CoA dehydrogenase (3-oxohexanoyl-CoA) | (S)-3-Hydroxyhexanoyl-CoA + NAD+ => 3-Oxohexanoyl-CoA + H+ + NADH | cytosol | 1.1.1.35 | fadB [WP_039422280_1] or EA26_RS05865 [WP_039425253_1] or fadJ [WP_039430111_1] | -
Acetyl-CoA C-acyltransferase (hexanoyl-CoA) (r) | Acetyl-CoA + Hexanoyl-CoA (n-C6:0CoA) <=> 3-Oxooctanoyl-CoA + CoA | cytosol | 2.3.1.9 | fadA [WP_039422283_1] or fadI [WP_039430113_1] | -
3-hydroxyacyl-CoA dehydrogenase (3-oxooctanoyl-CoA) | 3-Oxooctanoyl-CoA + H+ + NADH <=> (S)-3-Hydroxyoctanoyl-CoA + NAD+ | cytosol | 1.1.1.35 | fadB [WP_039422280_1] or fadJ [WP_039430111_1] | -
3-hydroxyacyl-CoA dehydrogenase (3-oxooctanoyl-CoA) | (S)-3-Hydroxyoctanoyl-CoA + NAD+ => 3-Oxooctanoyl-CoA + H+ + NADH | cytosol | 1.1.1.35 | fadB [WP_039422280_1] or EA26_RS05865 [WP_039425253_1] or fadJ [WP_039430111_1] | -
Acetyl-CoA C-acyltransferase (octanoyl-CoA) (r) | Acetyl-CoA + Octanoyl-CoA (n-C8:0CoA) <=> 3-Oxodecanoyl-CoA + CoA | cytosol | 2.3.1.9 | fadA [WP_039422283_1] or fadI [WP_039430113_1] | -
3-hydroxyacyl-CoA dehydrogenase (3-oxodecanoyl-CoA) | 3-Oxodecanoyl-CoA + H+ + NADH <=> (S)-3-Hydroxydecanoyl-CoA + NAD+ | cytosol | 1.1.1.35 | fadB [WP_039422280_1] or fadJ [WP_039430111_1] | -
3-hydroxyacyl-CoA dehydratase (3-hydroxydecanoyl-CoA) | (S)-3-Hydroxydecanoyl-CoA <=> Trans-Dec-2-enoyl-CoA + H2O | cytosol | 4.2.1.74 | fadB [WP_039422280_1] or fadJ [WP_039430111_1] or EA26_RS10030 [WP_052079706_1] | -
Acyl-CoA dehydrogenase (decanoyl-CoA) | Decanoyl-CoA (n-C10:0CoA) + FAD <=> Trans-Dec-2-enoyl-CoA + FADH2 | cytosol | 1.3.99.3 | EA26_RS14885 [WP_039429525_1] or fadE [WP_039430252_1] | -
3-hydroxyacyl-CoA dehydrogenase (3-oxodecanoyl-CoA) | (S)-3-Hydroxydecanoyl-CoA + NAD+ => 3-Oxodecanoyl-CoA + H+ + NADH | cytosol | 1.1.1.35 | fadB [WP_039422280_1] or EA26_RS05865 [WP_039425253_1] or fadJ [WP_039430111_1] | -
Acetyl-CoA C-acyltransferase (dodecanoyl-CoA) (r) | Acetyl-CoA + Dodecanoyl-CoA (n-C12:0CoA) <=> 3-Oxotetradecanoyl-CoA + CoA | cytosol | 2.3.1.9 | fadA [WP_039422283_1] or fadI [WP_039430113_1] | -
3-hydroxyacyl-CoA dehydrogenase (3-oxotetradecanoyl-CoA) | 3-Oxotetradecanoyl-CoA + H+ + NADH <=> (S)-3-Hydroxytetradecanoyl-CoA + NAD+ | cytosol | 1.1.1.35 | fadB [WP_039422280_1] or fadJ [WP_039430111_1] | -
3-hydroxyacyl-CoA dehydrogenase (3-oxotetradecanoyl-CoA) | (S)-3-Hydroxytetradecanoyl-CoA + NAD+ => 3-Oxotetradecanoyl-CoA + H+ + NADH | cytosol | 1.1.1.35 | fadB [WP_039422280_1] or EA26_RS05865 [WP_039425253_1] or fadJ [WP_039430111_1] | -
Acetyl-CoA C-acyltransferase (tetradecanoyl-CoA) (r) | Acetyl-CoA + Tetradecanoyl-CoA (n-C14:0CoA) <=> 3-Oxohexadecanoyl-CoA + CoA | cytosol | 2.3.1.9 | fadA [WP_039422283_1] or fadI [WP_039430113_1] | -
3-hydroxyacyl-CoA dehydrogenase (3-oxohexadecanoyl-CoA) | 3-Oxohexadecanoyl-CoA + H+ + NADH <=> (S)-3-Hydroxyhexadecanoyl-CoA + NAD+ | cytosol | 1.1.1.35 | fadB [WP_039422280_1] or fadJ [WP_039430111_1] | -
3-hydroxyacyl-CoA dehydrogenase (3-oxohexadecanoyl-CoA) | (S)-3-Hydroxyhexadecanoyl-CoA + NAD+ => 3-Oxohexadecanoyl-CoA + H+ + NADH | cytosol | 1.1.1.35 | fadB [WP_039422280_1] or EA26_RS05865 [WP_039425253_1] or fadJ [WP_039430111_1] | -
Acetyl-CoA acyltransferase (hexadecanoyl-CoA), (r) | 3-Oxooctadecanoyl-CoA + CoA <=> Acetyl-CoA + Palmitoyl-CoA (n-C16:0CoA) | cytosol | - | fadA [WP_039422283_1] or fadI [WP_039430113_1] | -
Acetyl-CoA carboxylase | Acetyl-CoA + ATP + Bicarbonate => ADP + H+ + Malonyl-CoA + Phosphate | cytosol | 6.4.1.2 | accD [WP_039430080_1] and accA [WP_039430271_1] and accB [WP_039431341_1] and accC [WP_039431343_1] | -
Acetyl-CoA C-acyltransferase (decanoyl-CoA) (r) | 3-Oxododecanoyl-CoA + CoA => Acetyl-CoA + Decanoyl-CoA (n-C10:0CoA) | cytosol | 2.3.1.9 | fadA [WP_039422283_1] or fadI [WP_039430113_1] | -
3-hydroxyacyl-CoA dehydrogenase (3-oxododecanoyl-CoA) | 3-Oxododecanoyl-CoA + H+ + NADH <=> (S)-3-Hydroxydodecanoyl-CoA + NAD+ | cytosol | 1.1.1.35 | fadB [WP_039422280_1] or fadJ [WP_039430111_1] | -
3-hydroxyacyl-CoA dehydrogenase (3-oxododecanoyl-CoA) | (S)-3-Hydroxydodecanoyl-CoA + NAD+ => 3-Oxododecanoyl-CoA + H+ + NADH | cytosol | 1.1.1.35 | fadB [WP_039422280_1] or EA26_RS05865 [WP_039425253_1] or fadJ [WP_039430111_1] | -
3-hydroxyacyl-CoA dehydrogenase (3-oxooctadecanoyl-CoA), peroxisomal | 3-Oxooctadecanoyl-CoA + H+ + NADH <=> (S)-3-Hydroxyoctadecanoyl-CoA + NAD+ | cytosol | 1.1.1.35 | fadB [WP_039422280_1] or fadJ [WP_039430111_1] | -
3-hydroxyacyl-CoA dehydrogenase (3-oxooctadecanoyl-CoA) | (S)-3-Hydroxyoctadecanoyl-CoA + NAD+ => 3-Oxooctadecanoyl-CoA + H+ + NADH | cytosol | 1.1.1.35 | fadB [WP_039422280_1] or EA26_RS05865 [WP_039425253_1] or fadJ [WP_039430111_1] | -

Subsystem: Membrane Lipid Metabolism